Organism: Amycolatopsis panacis. Proteins placed by automatic annotation (unreviewed entries).

Sub-pathway: isocitrate from oxaloacetate
Step 1 of 2: citrate synthase (unknown stereospecificity) (EC 2.3.3.16); citrate (Si)-synthase (EC 2.3.3.1). Genes: D5S19_10505 (A0A419I6S9)
  oxaloacetate + acetyl-CoA + H2O = citrate + CoA + H(+) [RHEA:16845]
Step 2 of 2: aconitate hydratase (EC 4.2.1.3). Genes: D5S19_27515 (A0A419HQB0)
  citrate = D-threo-isocitrate [RHEA:10336]

Sub-pathway: succinyl-CoA from 2-oxoglutarate (dehydrogenase route)
Step 1 of 1: dihydrolipoyllysine-residue succinyltransferase (EC 2.3.1.61); oxoglutarate dehydrogenase (succinyl-transferring) (EC 1.2.4.2). Genes: D5S19_20925 (A0A419I0K5)
  N(6)-[(R)-dihydrolipoyl]-L-lysyl-[protein] + succinyl-CoA = N(6)-[(R)-S(8)-succinyldihydrolipoyl]-L-lysyl-[protein] + CoA [RHEA:15213]
  N(6)-[(R)-lipoyl]-L-lysyl-[protein] + 2-oxoglutarate + H(+) = N(6)-[(R)-S(8)-succinyldihydrolipoyl]-L-lysyl-[protein] + CO2 [RHEA:12188]

Sub-pathway: succinate from succinyl-CoA (ligase route)
Step 1 of 1: succinate--CoA ligase (ADP-forming) (EC 6.2.1.5); succinate--CoA ligase (GDP-forming) (EC 6.2.1.4). Genes: sucD (D5S19_29920, A0A419HLY8), sucC (D5S19_29915, A0A419HM35)
  succinate + ATP + CoA = succinyl-CoA + ADP + phosphate [RHEA:17661]
  GTP + succinate + CoA = succinyl-CoA + GDP + phosphate [RHEA:22120]

Sub-pathway: fumarate from succinate (eukaryal route)
Step 1 of 1: succinate dehydrogenase (EC 1.3.5.1). Genes: D5S19_30110 (A0A419HLV3)
  a quinone + succinate = fumarate + a quinol [RHEA:40523]

Sub-pathway: (S)-malate from fumarate
Step 1 of 1: fumarate hydratase (EC 4.2.1.2). Genes: fumC (D5S19_19325, A0A419I1L1)
  (S)-malate = fumarate + H2O [RHEA:12460]

Not placed at a step:
Other members. Genes: D5S19_17965 (A0A419I2Q5), D5S19_10405 (A0A419I6T3)

Pathway: tricarboxylic acid cycle (carbohydrate metabolism) in Amycolatopsis panacis.
